# Protein modification > phosphorylation > CK protein kinase superfamily

Organism: Oryza alta
Source: MapMan bin assignment (PLAZA 5.0)

Protein modification > phosphorylation > CK protein kinase superfamily > protein kinase (CKL) (18):
GWHGAZTO003456, GWHGAZTO004646, GWHGAZTO008992, GWHGAZTO017711, GWHGAZTO019560, GWHGAZTO021365, GWHGAZTO030462, GWHGAZTO036493, GWHGAZTO040477, GWHGAZTO054038, GWHGAZTO055814, GWHGAZTO057017, GWHGAZTO061337, GWHGAZTO069367, GWHGAZTO071234, GWHGAZTO072975, GWHGAZTO080138, GWHGAZTO085388

Protein modification > phosphorylation > CK protein kinase superfamily > protein kinase (MLK) (13):
GWHGAZTO005010, GWHGAZTO005291, GWHGAZTO027080, GWHGAZTO033189, GWHGAZTO040762, GWHGAZTO042236, GWHGAZTO053700, GWHGAZTO053701, GWHGAZTO057329, GWHGAZTO057639, GWHGAZTO076959, GWHGAZTO082232, GWHGAZTO089900

Identifier: 18.4.4
Parent bin: Protein modification > phosphorylation
Child terms with annotated genes: Protein modification > phosphorylation > CK protein kinase superfamily > protein kinase (CKL) (18); Protein modification > phosphorylation > CK protein kinase superfamily > protein kinase (MLK) (13)
